Glycerophospholipid metabolism in Rubrobacter aplysinae RV113
Subsystem of AGORA2 Rubrobacter aplysinae RV113, a genome-scale metabolic model of Rubrobacter aplysinae RV113, version 2.01. It holds 128 reactions and 17 genes.

reaction | equation | compartment | EC | gene rule | PMID
AIHPDCOATA: 14-methyl-hexa-decanoyl-ACP[acyl-carrier-protein] transferase | 14-methyl-hexa-decanoyl-ACP + CoA <-> acyl carrier protein + fa12coa,Anteiso-C17:0 CoA Anteisoheptadecanoyl-CoA | cytosol | 2.3.1.180 | ABD53_RS03230 or ABD53_RS11025 | -
2MBCOATA: 2-methylbutanoyl-CoA[acyl-carrier-protein] transferase | 2-methylbutanoyl-CoA(4-) + acyl carrier protein <-> 2-methylbutanoyl-ACP,2-methylbutyryl-ACP + CoA | cytosol | 2.3.1.180 | ABD53_RS03230 or ABD53_RS11025 | -
AIPDCOATA: 12-methyl-tetra-decanoyl-ACP[acyl-carrier-protein] transferase | 12-methyl-tetra-decanoyl-ACP + CoA <-> acyl carrier protein + fa4coa,Anteiso-C15:0 CoA Anteisopentadecanoyl-CoA | cytosol | 2.3.1.180 | ABD53_RS03230 or ABD53_RS11025 | -
IBCOATA: 2-methylpropionyl-CoA[acyl-carrier-protein] transferase | acyl carrier protein + isobutyryl-CoA(4-) <-> 2-methylpropionyl-ACP,isobutyryl-ACP + CoA | cytosol | 2.3.1.180 | ABD53_RS11025 or ABD53_RS03230 | -
IHDCOATA: 14-methyl-pentadecanoyl-ACP[acyl-carrier-protein] transferase | 14-methyl-pentadecanoyl-ACP + CoA <-> acyl carrier protein + fa6coa,Iso-C16:0 CoA Isohexadecanoyl-CoA | cytosol | 2.3.1.180 | ABD53_RS03230 or ABD53_RS11025 | -
IHPDCOATA: 15-methyl-hexa-decanoyl-ACP[acyl-carrier-protein] transferase | 15-methyl-hexa-decanoyl-ACP + CoA <-> acyl carrier protein + fa11coa, Iso-C17:0 CoA Isoheptadecanoyl-CoA | cytosol | 2.3.1.180 | ABD53_RS03230 or ABD53_RS11025 | -
IPDCOATA: 13-methyl-tetra-decanoyl-ACP[acyl-carrier-protein] transferase | 13-methyl-tetra-decanoyl-ACP + CoA <-> acyl carrier protein + fa3coa,Iso-C15:0 CoA Isopentadecanoyl-CoA | cytosol | 2.3.1.180 | ABD53_RS03230 or ABD53_RS11025 | -
ITDCOATA: 12-methyl-tridecanoyl-ACP[acyl-carrier-protein] transferase | 12-methyl-tridecanoyl-ACP + CoA <-> acyl carrier protein + fa1coa,Iso-C14:0 CoA Isotetradecanoyl-CoA | cytosol | 2.3.1.180 | ABD53_RS03230 or ABD53_RS11025 | -
IVCOATA: 3-methylbutanoyl-CoA[acyl-carrier-protein] transferase | acyl carrier protein + Isovaleryl-CoA <-> 3-methylbutanoyl-ACP,isovaleryl-ACP + CoA | cytosol | 2.3.1.180 | ABD53_RS03230 or ABD53_RS11025 | -
PMTCOATA: hexadecanoyl-ACP[acyl-carrier-protein] transferase | CoA + Palmitoyl-ACP (n-C16:0ACP) <-> acyl carrier protein + Palmitoyl-CoA (n-C16:0CoA) | cytosol | 2.3.1.180 | ABD53_RS11025 or ABD53_RS03230 | -
STCOATA: stearyl-ACP[acyl-carrier-protein] transferase | CoA + Octadecanoyl-ACP (n-C18:0ACP) <-> acyl carrier protein + Stearoyl-CoA (n-C18:0CoA) | cytosol | 2.3.1.180 | ABD53_RS11025 or ABD53_RS03230 | -
TDCOATA: tetradecanoyl-ACP[acyl-carrier-protein] transferase | CoA + Myristoyl-ACP (n-C14:0ACP) <-> acyl carrier protein + Tetradecanoyl-CoA (n-C14:0CoA) | cytosol | 2.3.1.180 | ABD53_RS11025 or ABD53_RS03230 | -
ACOAAGPAT140: myristoyl-1-acylglycerol-3-phosphate O-acyltransferase | 1-tetradecanoyl-sn-glycerol 3-phosphate + Tetradecanoyl-CoA (n-C14:0CoA) -> CoA + 1,2-ditetradecanoyl-sn-glycerol 3-phosphate | cytosol | 2.3.1.51 | ABD53_RS13965 | -
DASYN140: CDP-diacylglycerol synthetase (n-C14:0) | CTP + H+ + 1,2-ditetradecanoyl-sn-glycerol 3-phosphate -> CDP-1,2-ditetradecanoylglycerol + Diphosphate | cytosol | 2.7.7.41 | ABD53_RS10905 | -
PGSA140: Phosphatidylglycerol synthase (n-C14:0) | CDP-1,2-ditetradecanoylglycerol + Glycerol 3-phosphate -> CMP + H+ + Phosphatidylglycerophosphate (ditetradecanoyl, n-C14:0) | cytosol | 2.7.8.5 | ABD53_RS09865 or ABD53_RS03100 | -
PSSA140: Phosphatidylserine syntase (n-C14:0) | CDP-1,2-ditetradecanoylglycerol + L-serine -> CMP + H+ + phosphatidylserine (ditetradecanoyl, n-C14:0) | cytosol | 2.7.8.8 | ABD53_RS15170 | -
PSD140: Phosphatidylserine decarboxylase (n-C14:0) | H+ + phosphatidylserine (ditetradecanoyl, n-C14:0) -> CO2 + phosphatidylethanolamine (ditetradecanoyl, n-C14:0) | cytosol | 4.1.1.65 | ABD53_RS15175 | -
ACOAAGPAT180: stearoyl-1-acylglycerol-3-phosphate O-acyltransferase | 1-octadecanoyl-sn-glycerol 3-phosphate + Stearoyl-CoA (n-C18:0CoA) -> CoA + 1,2-dioctadecanoyl-sn-glycerol 3-phosphate | cytosol | 2.3.1.51 | ABD53_RS13965 | -
DASYN180: CDP-diacylglycerol synthetase (n-C18:0) | CTP + H+ + 1,2-dioctadecanoyl-sn-glycerol 3-phosphate -> CDP-1,2-dioctadecanoylglycerol + Diphosphate | cytosol | 2.7.7.41 | ABD53_RS10905 | -
PGSA180: Phosphatidylglycerol synthase (n-C18:0) | CDP-1,2-dioctadecanoylglycerol + Glycerol 3-phosphate -> CMP + H+ + Phosphatidylglycerophosphate (dioctadecanoyl, n-C18:0) | cytosol | 2.7.8.5 | ABD53_RS09865 or ABD53_RS03100 | -
PGPP180: phosphatidylglycerol phosphate phosphatase (n-C18:0) | H2O + Phosphatidylglycerophosphate (dioctadecanoyl, n-C18:0) -> Phosphatidylglycerol (dioctadecanoyl, n-C18:0) + phosphate | cytosol | 3.1.3.27 | - | -
CLPNS180: stearoyl-cardiolipin synthase | 2 Phosphatidylglycerol (dioctadecanoyl, n-C18:0) <-> cardiolipin (tetraoctadecanoyl, n-C18:0) + Glycerol | cytosol | 2.7.8.- | ABD53_RS04530 | -
CLPNS140: myristoyl-cardiolipin synthase | 2 Phosphatidylglycerol (ditetradecanoyl, n-C14:0) <-> cardiolipin (tetratetradecanoyl, n-C14:0) + Glycerol | cytosol | 2.7.8.- | ABD53_RS04530 | -
CLPNS160: palmitoyl-cardiolipin synthase | 2 Phosphatidylglycerol (dihexadecanoyl, n-C16:0) <-> cardiolipin (tetrahexadecanoyl, n-C16:0) + Glycerol | cytosol | 2.7.8.- | ABD53_RS04530 | -
CLPNSAI15: anteisopentadecanoyl-cardiolipin synthase | 2 Phosphatidylglycerol (12-methyl-tetradecanoyl, anteiso-C15) <-> cardiolipin (12-methyl-tetradecanoyl, anteiso-C15) + Glycerol | cytosol | 2.7.8.- | ABD53_RS04530 | -
CLPNSAI17: anteisoheptadecanoyl-cardiolipin synthase | 2 Phosphatidylglycerol (14-methyl-hexadecanoyl, anteiso-C17) <-> cardiolipin (14-methyl-hexadecanoyl, anteiso-C17) + Glycerol | cytosol | 2.7.8.- | ABD53_RS04530 | -
CLPNSI14: isotetradecanoyl-cardiolipin synthase | 2 Phosphatidylglycerol (12-methyltridecanoyl, iso-C14) <-> cardiolipin (12-methyl-tridecanoyl, iso-C14) + Glycerol | cytosol | 2.7.8.- | ABD53_RS04530 | -
CLPNSI15: isopentadecanoyl-cardiolipin synthase | 2 Phosphatidylglycerol (13-methyltetradecanoyl, iso-C15) <-> cardiolipin (13-methyl-tetradecanoyl, iso-C15) + Glycerol | cytosol | 2.7.8.- | ABD53_RS04530 | -
CLPNSI16: isohexadecanoyl-cardiolipin synthase | 2 Phosphatidylglycerol (14-methylpentadecanoyl, iso-C16) <-> cardiolipin (14-methyl-pentadecanoyl, iso-C16) + Glycerol | cytosol | 2.7.8.- | ABD53_RS04530 | -
CLPNSI17: isoheptadecanoyl-cardiolipin synthase | 2 Phosphatidylglycerol (15-methyl-hexadecanoyl, iso-C17) <-> cardiolipin (15-methyl-hexadecanoyl, iso-C17) + Glycerol | cytosol | 2.7.8.- | ABD53_RS04530 | -
GLYK: Glycerol Kinase | ATP + Glycerol -> ADP + Glycerol 3-phosphate + H+ | cytosol | 2.7.1.30 | ABD53_RS14705 | -
G3PAT120: glycerol-3-phosphate acyltransferase (C12:0) | Dodecanoyl-ACP (n-C12:0ACP) + Glycerol 3-phosphate -> 1-acyl-sn-glycerol 3-phosphate(2-) + acyl carrier protein | cytosol | 2.3.1.15 | ABD53_RS11035 and ABD53_RS01530 | -
AGPAT120: 1-tetradecanoyl-sn-glycerol 3-phosphate O-acyltransferase (n-C12:0) | 1-acyl-sn-glycerol 3-phosphate(2-) + Dodecanoyl-ACP (n-C12:0ACP) -> acyl carrier protein + 1,2-didodecanoyl-sn-glycerol 3-phosphate | cytosol | 2.3.1.51 | ABD53_RS13965 | -
DASYN120: CDP-diacylglycerol synthetase (n-C12:0) | CTP + H+ + 1,2-didodecanoyl-sn-glycerol 3-phosphate -> CDP-1,2-didodecanoylglycerol + Diphosphate | cytosol | 2.7.7.41 | ABD53_RS10905 | -
PGSA120: Phosphatidylglycerol synthase (n-C12:0) | CDP-1,2-didodecanoylglycerol + Glycerol 3-phosphate -> CMP + H+ + Phosphatidylglycerophosphate (didodecanoyl, n-C12:0) | cytosol | 2.7.8.5 | ABD53_RS03100 or ABD53_RS09865 | -
PSSA120: Phosphatidylserine syntase (n-C12:0) | CDP-1,2-didodecanoylglycerol + L-serine -> CMP + H+ + phosphatidylserine (didodecanoyl, n-C12:0) | cytosol | 2.7.8.8 | ABD53_RS15170 | -
PSD120: Phosphatidylserine decarboxylase (n-C12:0) | H+ + phosphatidylserine (didodecanoyl, n-C12:0) -> CO2 + phosphatidylethanolamine (didodecanoyl, n-C12:0) | cytosol | 4.1.1.65 | ABD53_RS15175 | -
G3PAT140: glycerol-3-phosphate acyltransferase (C14:0) | Glycerol 3-phosphate + Myristoyl-ACP (n-C14:0ACP) -> 1-tetradecanoyl-sn-glycerol 3-phosphate + acyl carrier protein | cytosol | 2.3.1.15 | ABD53_RS11035 and ABD53_RS01530 | -
AGPAT140: 1-tetradecanoyl-sn-glycerol 3-phosphate O-acyltransferase (n-C14:0) | 1-tetradecanoyl-sn-glycerol 3-phosphate + Myristoyl-ACP (n-C14:0ACP) -> acyl carrier protein + 1,2-ditetradecanoyl-sn-glycerol 3-phosphate | cytosol | 2.3.1.51 | ABD53_RS13965 | -
G3PAT141: glycerol-3-phosphate acyltransferase (C14:1) | Glycerol 3-phosphate + cis-tetradec-7-enoyl-[acyl-carrier protein] (n-C14:1) -> 1-tetradec-7-enoyl-sn-glycerol 3-phosphate + acyl carrier protein | cytosol | 2.3.1.15 | ABD53_RS01530 and ABD53_RS11035 | -
AGPAT141: 1-tetradec-7-enoyl-sn-glycerol 3-phosphate O-acyltransferase (n-C14:1) | 1-tetradec-7-enoyl-sn-glycerol 3-phosphate + cis-tetradec-7-enoyl-[acyl-carrier protein] (n-C14:1) -> acyl carrier protein + 1,2-ditetradec-7-enoyl-sn-glycerol 3-phosphate | cytosol | 2.3.1.51 | ABD53_RS13965 | -
DASYN141: CDP-diacylglycerol synthetase (n-C14:1) | CTP + H+ + 1,2-ditetradec-7-enoyl-sn-glycerol 3-phosphate -> CDP-1,2-ditetradec-7-enoylglycerol + Diphosphate | cytosol | 2.7.7.41 | ABD53_RS10905 | -
PGSA141: Phosphatidylglycerol synthase (n-C14:1) | CDP-1,2-ditetradec-7-enoylglycerol + Glycerol 3-phosphate -> CMP + H+ + Phosphatidylglycerophosphate (ditetradec-7-enoyl, n-C14:1) | cytosol | 2.7.8.5 | ABD53_RS09865 or ABD53_RS03100 | -
PSSA141: Phosphatidylserine syntase (n-C14:1) | CDP-1,2-ditetradec-7-enoylglycerol + L-serine -> CMP + H+ + phosphatidylserine (ditetradec-7-enoyl, n-C14:1) | cytosol | 2.7.8.8 | ABD53_RS15170 | -
PSD141: Phosphatidylserine decarboxylase (n-C14:1) | H+ + phosphatidylserine (ditetradec-7-enoyl, n-C14:1) -> CO2 + phosphatidylethanolamine (ditetradec-7-enoyl, n-C14:1) | cytosol | 4.1.1.65 | ABD53_RS15175 | -
G3PAT160: glycerol-3-phosphate acyltransferase (C16:0) | Glycerol 3-phosphate + Palmitoyl-ACP (n-C16:0ACP) -> 1-hexadecanoyl-sn-glycerol 3-phosphate + acyl carrier protein | cytosol | 2.3.1.15 | ABD53_RS11035 and ABD53_RS01530 | -
ACOAAGPAT160: palmitoyl-1-acylglycerol-3-phosphate O-acyltransferase | 1-hexadecanoyl-sn-glycerol 3-phosphate + Palmitoyl-CoA (n-C16:0CoA) -> CoA + 1,2-dihexadecanoyl-sn-glycerol 3-phosphate | cytosol | 2.3.1.51 | ABD53_RS13965 | -
DASYN160: CDP-diacylglycerol synthetase (n-C16:0) | CTP + H+ + 1,2-dihexadecanoyl-sn-glycerol 3-phosphate -> CDP-1,2-dihexadecanoylglycerol + Diphosphate | cytosol | 2.7.7.41 | ABD53_RS10905 | -
PGSA160: Phosphatidylglycerol synthase (n-C16:0) | CDP-1,2-dihexadecanoylglycerol + Glycerol 3-phosphate -> CMP + H+ + Phosphatidylglycerophosphate (dihexadecanoyl, n-C16:0) | cytosol | 2.7.8.5 | ABD53_RS09865 or ABD53_RS03100 | -
PSSA160: Phosphatidylserine syntase (n-C16:0) | CDP-1,2-dihexadecanoylglycerol + L-serine -> CMP + H+ + phosphatidylserine (dihexadecanoyl, n-C16:0) | cytosol | 2.7.8.8 | ABD53_RS15170 | -
PSD160: Phosphatidylserine decarboxylase (n-C16:0) | H+ + phosphatidylserine (dihexadecanoyl, n-C16:0) -> CO2 + phosphatidylethanolamine (dihexadecanoyl, n-C16:0) | cytosol | 4.1.1.65 | ABD53_RS15175 | -
AGPAT160: 1-hexadecanoyl-sn-glycerol 3-phosphate O-acyltransferase (n-C16:0) | 1-hexadecanoyl-sn-glycerol 3-phosphate + Palmitoyl-ACP (n-C16:0ACP) -> acyl carrier protein + 1,2-dihexadecanoyl-sn-glycerol 3-phosphate | cytosol | 2.3.1.51 | ABD53_RS13965 | -
G3PAT161: glycerol-3-phosphate acyltransferase (C16:1) | Glycerol 3-phosphate + cis-hexadec-9-enoyl-[acyl-carrier protein] (n-C16:1) -> 1-hexadec-9-enoyl-sn-glycerol 3-phosphate + acyl carrier protein | cytosol | 2.3.1.15 | ABD53_RS01530 and ABD53_RS11035 | -
AGPAT161: 1-hexadec-7-enoyl-sn-glycerol 3-phosphate O-acyltransferase (n-C16:1) | 1-hexadec-9-enoyl-sn-glycerol 3-phosphate + cis-hexadec-9-enoyl-[acyl-carrier protein] (n-C16:1) -> acyl carrier protein + 1,2-dihexadec-9-enoyl-sn-glycerol 3-phosphate | cytosol | 2.3.1.51 | ABD53_RS13965 | -
DASYN161: CDP-diacylglycerol synthetase (n-C16:1) | CTP + H+ + 1,2-dihexadec-9-enoyl-sn-glycerol 3-phosphate -> CDP-1,2-dihexadec-9-enoylglycerol + Diphosphate | cytosol | 2.7.7.41 | ABD53_RS10905 | -
PGSA161: Phosphatidylglycerol synthase (n-C16:1) | CDP-1,2-dihexadec-9-enoylglycerol + Glycerol 3-phosphate -> CMP + H+ + Phosphatidylglycerophosphate (dihexadec-9-enoyl, n-C16:1) | cytosol | 2.7.8.5 | ABD53_RS03100 or ABD53_RS09865 | -
PSSA161: Phosphatidylserine syntase (n-C16:1) | CDP-1,2-dihexadec-9-enoylglycerol + L-serine -> CMP + H+ + phosphatidylserine (dihexadec-9-enoyl, n-C16:1) | cytosol | 2.7.8.8 | ABD53_RS15170 | -
PSD161: Phosphatidylserine decarboxylase (n-C16:1) | H+ + phosphatidylserine (dihexadec-9-enoyl, n-C16:1) -> CO2 + phosphatidylethanolamine (dihexadec-9enoyl, n-C16:1) | cytosol | 4.1.1.65 | ABD53_RS15175 | -
G3PAT180: glycerol-3-phosphate acyltransferase (C18:0) | Glycerol 3-phosphate + Octadecanoyl-ACP (n-C18:0ACP) -> 1-octadecanoyl-sn-glycerol 3-phosphate + acyl carrier protein | cytosol | 2.3.1.15 | ABD53_RS11035 and ABD53_RS01530 | -
AGPAT180: 1-octadecanoyl-sn-glycerol 3-phosphate O-acyltransferase (n-C18:0) | 1-octadecanoyl-sn-glycerol 3-phosphate + Octadecanoyl-ACP (n-C18:0ACP) -> acyl carrier protein + 1,2-dioctadecanoyl-sn-glycerol 3-phosphate | cytosol | 2.3.1.51 | ABD53_RS13965 | -
G3PAT181: glycerol-3-phosphate acyltransferase (C18:1) | Glycerol 3-phosphate + cis-octadec-11-enoyl-[acyl-carrier protein] (n-C18:1) -> 1-octadec-11-enoyl-sn-glycerol 3-phosphate + acyl carrier protein | cytosol | 2.3.1.15 | ABD53_RS01530 and ABD53_RS11035 | -
AGPAT181: 1-octadec-7-enoyl-sn-glycerol 3-phosphate O-acyltransferase (n-C18:1) | 1-octadec-11-enoyl-sn-glycerol 3-phosphate + cis-octadec-11-enoyl-[acyl-carrier protein] (n-C18:1) -> acyl carrier protein + 1,2-dioctadec-11-enoyl-sn-glycerol 3-phosphate | cytosol | 2.3.1.51 | ABD53_RS13965 | -
DASYN181: CDP-diacylglycerol synthetase (n-C18:1) | CTP + H+ + 1,2-dioctadec-11-enoyl-sn-glycerol 3-phosphate -> CDP-1,2-dioctadec-11-enoylglycerol + Diphosphate | cytosol | 2.7.7.41 | ABD53_RS10905 | -
PGSA181: Phosphatidylglycerol synthase (n-C18:1) | CDP-1,2-dioctadec-11-enoylglycerol + Glycerol 3-phosphate -> CMP + H+ + Phosphatidylglycerophosphate (dioctadec-11-enoyl, n-C18:1) | cytosol | 2.7.8.5 | ABD53_RS03100 or ABD53_RS09865 | -
PSSA181: Phosphatidylserine syntase (n-C18:1) | CDP-1,2-dioctadec-11-enoylglycerol + L-serine -> CMP + H+ + phosphatidylserine (dioctadec-11-enoyl, n-C18:1) | cytosol | 2.7.8.8 | ABD53_RS15170 | -
PSD181: Phosphatidylserine decarboxylase (n-C18:1) | H+ + phosphatidylserine (dioctadec-11-enoyl, n-C18:1) -> CO2 + phosphatidylethanolamine (dioctadec-11-enoyl, n-C18:1) | cytosol | 4.1.1.65 | ABD53_RS15175 | -
G3PATAI15: anteisopentadecanoyl-glycerol-3-phosphate O-acyltransferase | fa4coa,Anteiso-C15:0 CoA Anteisopentadecanoyl-CoA + Glycerol 3-phosphate + H+ -> 1-anteisopentadecanoyl-sn-glycerol 3-phosphate (12-methyl-tetradecanoyl, anteiso-C15) + CoA | cytosol | 2.3.1.15 | ABD53_RS11035 and ABD53_RS01530 | -
ACOAAGPATAI15: anteisopentadecanoyl-1-acylglycerol-3-phosphate O-acyltransferase | 1-anteisopentadecanoyl-sn-glycerol 3-phosphate (12-methyl-tetradecanoyl, anteiso-C15) + fa4coa,Anteiso-C15:0 CoA Anteisopentadecanoyl-CoA -> CoA + H+ + 1,2-dianteisopentadecanoyl-sn-glycerol 3-phosphate (12-methyl-tetradecanoyl, anteiso-C15) | cytosol | 2.3.1.51 | ABD53_RS13965 | -
DASYNAI15: anteisopentadecanoyl-phosphatidate cytidylyltransferase | CTP + H+ + 1,2-dianteisopentadecanoyl-sn-glycerol 3-phosphate (12-methyl-tetradecanoyl, anteiso-C15) -> CDP-1,2-dianteisopentadecanoylglycerol (12-methyl-tetradecanoyl, anteiso-C15) + Diphosphate | cytosol | 2.7.7.41 | ABD53_RS10905 | -
PGSAAI15: anteisopentadecanoyl-CDPdiacylglycerolsn-glycerol-3-phosphate 3-phosphatidyltransferase | CDP-1,2-dianteisopentadecanoylglycerol (12-methyl-tetradecanoyl, anteiso-C15) + Glycerol 3-phosphate -> CMP + H+ + Phosphatidylglycerophosphate (12-methyl-tetradecanoyl, anteiso-C15) | cytosol | 2.7.8.5 | ABD53_RS09865 or ABD53_RS03100 | -
PSSAAI15: anteisopentadecanoyl-CDPdiacylglycerol-serine O-phosphatidyltransferase | CDP-1,2-dianteisopentadecanoylglycerol (12-methyl-tetradecanoyl, anteiso-C15) + L-serine -> CMP + H+ + Phosphatidylserine (12-methyl-tetradecanoyl, anteiso-C15) | cytosol | 2.7.8.8 | ABD53_RS15170 | -
PSDAI15: anteisopentadecanoyl-phosphatidylserine decarboxylase | H+ + Phosphatidylserine (12-methyl-tetradecanoyl, anteiso-C15) -> CO2 + Phosphatidylethanolamine (12-methyl-tetradecanoyl, anteiso-C15) | cytosol | 4.1.1.65 | ABD53_RS15175 | -
G3PATAI17: anteisoheptadecanoyl-glycerol-3-phosphate O-acyltransferase | fa12coa,Anteiso-C17:0 CoA Anteisoheptadecanoyl-CoA + Glycerol 3-phosphate -> 1-anteisoheptadecanoyl-sn-glycerol 3-phosphate (14-methyl-hexadecanoyl, anteiso-C17) + CoA | cytosol | 2.3.1.15 | ABD53_RS11035 and ABD53_RS01530 | -
ACOAAGPATAI17: anteisoheptadecanoyl-1-acylglycerol-3-phosphate O-acyltransferase | 1-anteisoheptadecanoyl-sn-glycerol 3-phosphate (14-methyl-hexadecanoyl, anteiso-C17) + fa12coa,Anteiso-C17:0 CoA Anteisoheptadecanoyl-CoA -> CoA + 1,2-dianteisoheptadecanoyl-sn-glycerol 3-phosphate (14-methyl-hexadecanoyl, anteiso-C17) | cytosol | 2.3.1.51 | ABD53_RS13965 | -
DASYNAI17: anteisoheptadecanoyl-phosphatidate cytidylyltransferase | CTP + H+ + 1,2-dianteisoheptadecanoyl-sn-glycerol 3-phosphate (14-methyl-hexadecanoyl, anteiso-C17) -> CDP-1,2-dianteisoheptadecanoylglycerol (14-methyl-hexadecanoyl, anteiso-C17) + Diphosphate | cytosol | 2.7.7.41 | ABD53_RS10905 | -
PGSAAI17: anteisoheptadecanoyl-CDPdiacylglycerolsn-glycerol-3-phosphate 3-phosphatidyltransferase | CDP-1,2-dianteisoheptadecanoylglycerol (14-methyl-hexadecanoyl, anteiso-C17) + Glycerol 3-phosphate -> CMP + H+ + Phosphatidylglycerophosphate (14-methyl-hexadecanoyl, anteiso-C17) | cytosol | 2.7.8.5 | ABD53_RS03100 or ABD53_RS09865 | -
PGPPAI17: anteisoheptadecanoyl-Phosphatidylglycerophosphate phosphohydrolase | H2O + Phosphatidylglycerophosphate (14-methyl-hexadecanoyl, anteiso-C17) -> Phosphatidylglycerol (14-methyl-hexadecanoyl, anteiso-C17) + phosphate | cytosol | 3.1.3.27 | - | -
PSSAAI17: anteisoheptadecanoyl-CDPdiacylglycerol-serine O-phosphatidyltransferase | CDP-1,2-dianteisoheptadecanoylglycerol (14-methyl-hexadecanoyl, anteiso-C17) + L-serine -> CMP + H+ + Phosphatidylserine (14-methyl-hexadecanoyl, anteiso-C17) | cytosol | 2.7.8.8 | ABD53_RS15170 | -
PSDAI17: anteisoheptadecanoyl-phosphatidylserine decarboxylase | H+ + Phosphatidylserine (14-methyl-hexadecanoyl, anteiso-C17) -> CO2 + Phosphatidylethanolamine (14-methyl-hexadecanoyl, anteiso-C17) | cytosol | 4.1.1.65 | ABD53_RS15175 | -
PAAI17P: anteisoheptadecanoyl-phosphatidic acid phosphatase | H2O + 1,2-dianteisoheptadecanoyl-sn-glycerol 3-phosphate (14-methyl-hexadecanoyl, anteiso-C17) -> 1,2-Dianteisoheptadecanoyl-sn-glycerol + phosphate | cytosol | 3.1.3.4 | - | -
AIHDUDPMG: anteisoheptadecanoyl-UDP-glucosyltransferase (monoglucosyl) | 1,2-Dianteisoheptadecanoyl-sn-glycerol + UDPglucose <-> H+ + Monoglucosyl-1,2 dianteisoheptadecanoylglycerol + UDP | cytosol | - | - | -
AIHDUPDG: anteisoheptadecanoyl-UDP-glucosyltransferase (diglucosyl) | Monoglucosyl-1,2 dianteisoheptadecanoylglycerol + UDPglucose <-> Diglucosyl-1,2 dianteisoheptadecanoylglycerol + H+ + UDP | cytosol | - | - | -
IAHDGK: anteisoheptadecanoyl-Diacylglycerol kinase | 1,2-Dianteisoheptadecanoyl-sn-glycerol + ATP -> ADP + H+ + 1,2-dianteisoheptadecanoyl-sn-glycerol 3-phosphate (14-methyl-hexadecanoyl, anteiso-C17) | cytosol | 2.7.1.107 | ABD53_RS15010 | -
G3PATI14: isotetradecanoyl-glycerol-3-phosphate O-acyltransferase | Glycerol 3-phosphate + H+ + fa1coa,Iso-C14:0 CoA Isotetradecanoyl-CoA -> 1-isotetradecanoyl-sn-glycerol 3-phosphate (12-methyl-tridecanoyl, iso-C14) + CoA | cytosol | 2.3.1.15 | ABD53_RS11035 and ABD53_RS01530 | -
ACOAAGPATI14: isotetradecanoyl-1-acylglycerol-3-phosphate O-acyltransferase | 1-isotetradecanoyl-sn-glycerol 3-phosphate (12-methyl-tridecanoyl, iso-C14) + fa1coa,Iso-C14:0 CoA Isotetradecanoyl-CoA -> CoA + H+ + 1,2-diisotetradecanoyl-sn-glycerol 3-phosphate (12-methyl-tridecanoyl, iso-C14) | cytosol | 2.3.1.51 | ABD53_RS13965 | -
DASYNI14: isotetradecanoyl-phosphatidate cytidylyltransferase | CTP + H+ + 1,2-diisotetradecanoyl-sn-glycerol 3-phosphate (12-methyl-tridecanoyl, iso-C14) -> CDP-1,2-diisotetradecanoylglycerol (12-methyl-tridecanoyl, iso-C14) + Diphosphate | cytosol | 2.7.7.41 | ABD53_RS10905 | -
PGSAI14: isotetradecanoyl-CDPdiacylglycerolsn-glycerol-3-phosphate 3-phosphatidyltransferase | CDP-1,2-diisotetradecanoylglycerol (12-methyl-tridecanoyl, iso-C14) + Glycerol 3-phosphate -> CMP + H+ + Phosphatidylglycerophosphate (12-methyltridecanoyl, iso-C14) | cytosol | 2.7.8.5 | ABD53_RS09865 or ABD53_RS03100 | -
PSSAI14: isotetradecanoyl-CDPdiacylglycerol-serine O-phosphatidyltransferase | CDP-1,2-diisotetradecanoylglycerol (12-methyl-tridecanoyl, iso-C14) + L-serine -> CMP + H+ + Phosphatidylserine (12-methyl-tridecanoyl, iso-C14) | cytosol | 2.7.8.8 | ABD53_RS15170 | -
PSDI14: isotetradecanoyl-phosphatidylserine decarboxylase | H+ + Phosphatidylserine (12-methyl-tridecanoyl, iso-C14) -> CO2 + Phosphatidylethanolamine (12-methyl-tridecanoyl, iso-C14) | cytosol | 4.1.1.65 | ABD53_RS15175 | -
G3PATI15: isopentadecanoyl-glycerol-3-phosphate O-acyltransferase | Glycerol 3-phosphate + H+ + fa3coa,Iso-C15:0 CoA Isopentadecanoyl-CoA -> 1-isopentadecanoyl-sn-glycerol 3-phosphate (13-methyl-tetradecanoyl, iso-C15) + CoA | cytosol | 2.3.1.15 | ABD53_RS11035 and ABD53_RS01530 | -
ACOAAGPATI15: isopentadecanoyl-1-acylglycerol-3-phosphate O-acyltransferase | 1-isopentadecanoyl-sn-glycerol 3-phosphate (13-methyl-tetradecanoyl, iso-C15) + fa3coa,Iso-C15:0 CoA Isopentadecanoyl-CoA -> CoA + H+ + 1,2-diisopentadecanoyl-sn-glycerol 3-phosphate (13-methyl-tetradecanoyl, iso-C15) | cytosol | 2.3.1.51 | ABD53_RS13965 | -
DASYNI15: isopentadecanoyl-phosphatidate cytidylyltransferase | CTP + H+ + 1,2-diisopentadecanoyl-sn-glycerol 3-phosphate (13-methyl-tetradecanoyl, iso-C15) -> CDP-1,2-diisopentadecanoylglycerol (13-methyl-tetradecanoyl, iso-C15) + Diphosphate | cytosol | 2.7.7.41 | ABD53_RS10905 | -
PGSAI15: isopentadecanoyl-CDPdiacylglycerolsn-glycerol-3-phosphate 3-phosphatidyltransferase | CDP-1,2-diisopentadecanoylglycerol (13-methyl-tetradecanoyl, iso-C15) + Glycerol 3-phosphate -> CMP + H+ + Phosphatidylglycerophosphate (13-methyltetradecanoyl, iso-C15) | cytosol | 2.7.8.5 | ABD53_RS03100 or ABD53_RS09865 | -
PSSAI15: isopentadecanoyl-CDPdiacylglycerol-serine O-phosphatidyltransferase | CDP-1,2-diisopentadecanoylglycerol (13-methyl-tetradecanoyl, iso-C15) + L-serine -> CMP + H+ + Phosphatidylserine (13-methyl-tetradecanoyl, iso-C15) | cytosol | 2.7.8.8 | ABD53_RS15170 | -
PSDI15: isopentadecanoyl-phosphatidylserine decarboxylase | H+ + Phosphatidylserine (13-methyl-tetradecanoyl, iso-C15) -> CO2 + Phosphatidylethanolamine (13-methyl-tetradecanoyl, iso-C15) | cytosol | 4.1.1.65 | ABD53_RS15175 | -
G3PATI16: isohexadecanoyl-glycerol-3-phosphate O-acyltransferase | Glycerol 3-phosphate + H+ + fa6coa,Iso-C16:0 CoA Isohexadecanoyl-CoA -> 1-isohexadecanoyl-sn-glycerol 3-phosphate (14-methyl-pentadecanoyl, iso-C16) + CoA | cytosol | 2.3.1.15 | ABD53_RS11035 and ABD53_RS01530 | -
ACOAAGPATI16: isohexadecanoyl-1-acylglycerol-3-phosphate O-acyltransferase | 1-isohexadecanoyl-sn-glycerol 3-phosphate (14-methyl-pentadecanoyl, iso-C16) + fa6coa,Iso-C16:0 CoA Isohexadecanoyl-CoA -> CoA + H+ + 1,2-diisohexadecanoyl-sn-glycerol 3-phosphate (14-methyl-pentadecanoyl, iso-C16) | cytosol | 2.3.1.51 | ABD53_RS13965 | -
DASYNI16: isohexadecanoyl-phosphatidate cytidylyltransferase | CTP + H+ + 1,2-diisohexadecanoyl-sn-glycerol 3-phosphate (14-methyl-pentadecanoyl, iso-C16) -> CDP-1,2-diisohexadecanoylglycerol (14-methyl-pentadecanoyl, iso-C16) + Diphosphate | cytosol | 2.7.7.41 | ABD53_RS10905 | -
PGSAI16: isohexadecanoyl-CDPdiacylglycerolsn-glycerol-3-phosphate 3-phosphatidyltransferase | CDP-1,2-diisohexadecanoylglycerol (14-methyl-pentadecanoyl, iso-C16) + Glycerol 3-phosphate -> CMP + H+ + Phosphatidylglycerophosphate (14-methylpentadecanoyl, iso-C16) | cytosol | 2.7.8.5 | ABD53_RS03100 or ABD53_RS09865 | -
PSSAI16: isohexadecanoyl-CDPdiacylglycerol-serine O-phosphatidyltransferase | CDP-1,2-diisohexadecanoylglycerol (14-methyl-pentadecanoyl, iso-C16) + L-serine -> CMP + H+ + Phosphatidylserine (14-methyl-pentadecanoyl, iso-C16) | cytosol | 2.7.8.8 | ABD53_RS15170 | -
PSDI16: isohexadecanoyl-phosphatidylserine decarboxylase | H+ + Phosphatidylserine (14-methyl-pentadecanoyl, iso-C16) -> CO2 + Phosphatidylethanolamine (14-methyl-pentadecanoyl, iso-C16) | cytosol | 4.1.1.65 | ABD53_RS15175 | -
G3PATI17: isoheptadecanoyl-glycerol-3-phosphate O-acyltransferase | Glycerol 3-phosphate + fa11coa, Iso-C17:0 CoA Isoheptadecanoyl-CoA -> 1-isoheptadecanoyl-sn-glycerol 3-phosphate (15-methyl-hexadecanoyl, iso-C17) + CoA | cytosol | 2.3.1.15 | ABD53_RS01530 and ABD53_RS11035 | -
ACOAAGPATI17: isoheptadecanoyl-1-acylglycerol-3-phosphate O-acyltransferase | 1-isoheptadecanoyl-sn-glycerol 3-phosphate (15-methyl-hexadecanoyl, iso-C17) + fa11coa, Iso-C17:0 CoA Isoheptadecanoyl-CoA -> CoA + 1,2-diisoheptadecanoyl-sn-glycerol 3-phosphate (15-methyl-hexadecanoyl, iso-C17) | cytosol | 2.3.1.51 | ABD53_RS13965 | -
DASYNI17: isoheptadecanoyl-phosphatidate cytidylyltransferase | CTP + H+ + 1,2-diisoheptadecanoyl-sn-glycerol 3-phosphate (15-methyl-hexadecanoyl, iso-C17) -> CDP-1,2-diisoheptadecanoylglycerol (15-methyl-hexadecanoyl, iso-C17) + Diphosphate | cytosol | 2.7.7.41 | ABD53_RS10905 | -
PGSAI17: isoheptadecanoyl-CDPdiacylglycerolsn-glycerol-3-phosphate 3-phosphatidyltransferase | CDP-1,2-diisoheptadecanoylglycerol (15-methyl-hexadecanoyl, iso-C17) + Glycerol 3-phosphate -> CMP + H+ + Phosphatidylglycerophosphate (15-methyl-hexadecanoyl, iso-C17) | cytosol | 2.7.8.5 | ABD53_RS09865 or ABD53_RS03100 | -
PGPPI17: isoheptadecanoyl-Phosphatidylglycerophosphate phosphohydrolase | H2O + Phosphatidylglycerophosphate (15-methyl-hexadecanoyl, iso-C17) -> Phosphatidylglycerol (15-methyl-hexadecanoyl, iso-C17) + phosphate | cytosol | 3.1.3.27 | - | -
PSSAI17: isoheptadecanoyl-CDPdiacylglycerol-serine O-phosphatidyltransferase | CDP-1,2-diisoheptadecanoylglycerol (15-methyl-hexadecanoyl, iso-C17) + L-serine -> CMP + H+ + Phosphatidylserine (15-methyl-hexadecanoyl, iso-C17) | cytosol | 2.7.8.8 | ABD53_RS15170 | -
PSDI17: isoheptadecanoyl-phosphatidylserine decarboxylase | H+ + Phosphatidylserine (15-methyl-hexadecanoyl, iso-C17) -> CO2 + Phosphatidylethanolamine (15-methyl-hexadecanoyl, iso-C17) | cytosol | 4.1.1.65 | ABD53_RS15175 | -
PAI17P: isoheptadecanoyl-phosphatidic acid phosphatase | H2O + 1,2-diisoheptadecanoyl-sn-glycerol 3-phosphate (15-methyl-hexadecanoyl, iso-C17) -> 1,2-Diisoheptadecanoyl-sn-glycerol + phosphate | cytosol | 3.1.3.4 | - | -
IHDGK: isoheptadecanoyl-Diacylglycerol kinase | 1,2-Diisoheptadecanoyl-sn-glycerol + ATP -> ADP + H+ + 1,2-diisoheptadecanoyl-sn-glycerol 3-phosphate (15-methyl-hexadecanoyl, iso-C17) | cytosol | 2.7.1.107 | ABD53_RS15010 | -
G3PCT: glycerol-3-phosphate cytidylyltransferase | CTP + Glycerol 3-phosphate + H+ -> CDPglycerol + Diphosphate | cytosol | 2.7.7.39 | - | -
PSSA180: Phosphatidylserine syntase (n-C18:0) | CDP-1,2-dioctadecanoylglycerol + L-serine -> CMP + H+ + phosphatidylserine (dioctadecanoyl, n-C18:0) | cytosol | 2.7.8.8 | ABD53_RS15170 | -
PSD180: Phosphatidylserine decarboxylase (n-C18:0) | H+ + phosphatidylserine (dioctadecanoyl, n-C18:0) -> CO2 + phosphatidylethanolamine (dioctadecanoyl, n-C18:0) | cytosol | 4.1.1.65 | ABD53_RS15175 | -
ALKP: Alkaline Phosphatase | Dihydroxyacetone phosphate + H2O -> glycerone + phosphate | cytosol | 3.1.3.1 | ABD53_RS15635 or ABD53_RS11830 or ABD53_RS10105 | -
DAGK120: diacylglycerol kinase (n-C12:0) | 1,2-Diacyl-sn-glycerol (didodecanoyl, n-C12:0) + ATP -> ADP + H+ + 1,2-didodecanoyl-sn-glycerol 3-phosphate | cytosol | 2.7.1.107 | ABD53_RS15010 | -
DAGK140: diacylglycerol kinase (n-C14:0) | 1,2-Diacyl-sn-glycerol (ditetradecanoyl, n-C14:0) + ATP -> ADP + H+ + 1,2-ditetradecanoyl-sn-glycerol 3-phosphate | cytosol | 2.7.1.107 | ABD53_RS15010 | -
DAGK141: diacylglycerol kinase (n-C14:1) | 1,2-Diacyl-sn-glycerol (ditetradec-7-enoyl, n-C14:1) + ATP -> ADP + H+ + 1,2-ditetradec-7-enoyl-sn-glycerol 3-phosphate | cytosol | 2.7.1.107 | ABD53_RS15010 | -
DAGK160: diacylglycerol kinase (n-C16:0) | 1,2-Diacyl-sn-glycerol (dihexadecanoyl, n-C16:0) + ATP -> ADP + H+ + 1,2-dihexadecanoyl-sn-glycerol 3-phosphate | cytosol | 2.7.1.107 | ABD53_RS15010 | -
DAGK161: diacylglycerol kinase (n-C16:1) | 1,2-Diacyl-sn-glycerol (dihexadec-9-enoyl, n-C16:1) + ATP -> ADP + H+ + 1,2-dihexadec-9-enoyl-sn-glycerol 3-phosphate | cytosol | 2.7.1.107 | ABD53_RS15010 | -
DAGK180: diacylglycerol kinase (n-C18:0) | 1,2-Diacyl-sn-glycerol (dioctadecanoyl, n-C18:0) + ATP -> ADP + H+ + 1,2-dioctadecanoyl-sn-glycerol 3-phosphate | cytosol | 2.7.1.107 | ABD53_RS15010 | -
DAGK181: diacylglycerol kinase (n-C18:1) | 1,2-Diacyl-sn-glycerol (dioctadec-11-enoyl, n-C18:1) + ATP -> ADP + H+ + 1,2-dioctadec-11-enoyl-sn-glycerol 3-phosphate | cytosol | 2.7.1.107 | ABD53_RS15010 | -
GPDDA1: Glycerophosphodiester Phosphodiesterase (Glycerophosphocholine) | sn-Glycero-3-phosphocholine + H2O -> Choline + Glycerol 3-phosphate + H+ | cytosol | 3.1.4.2, 3.1.4.46 | ABD53_RS07455 | -
GPDDA2: Glycerophosphodiester phosphodiesterase (Glycerophosphoethanolamine) | sn-Glycero-3-phosphoethanolamine + H2O -> Ethanolamine + Glycerol 3-phosphate + H+ | cytosol | 3.1.4.46 | ABD53_RS07455 | -
GPDDA4: Glycerophosphodiester phosphodiesterase (Glycerophosphoglycerol) | Glycerophosphoglycerol + H2O -> Glycerol 3-phosphate + Glycerol + H+ | cytosol | 3.1.4.46 | ABD53_RS07455 | -
IAPDGK: anteisopentadecanoyl-Diacylglycerol kinase | 1,2-Dianteisopentadecanoyl-sn-glycerol + ATP -> ADP + H+ + 1,2-dianteisopentadecanoyl-sn-glycerol 3-phosphate (12-methyl-tetradecanoyl, anteiso-C15) | cytosol | 2.7.1.107 | ABD53_RS15010 | -
IHXDGK: isohexadecanoyl-Diacylglycerol kinase | 1,2-Diisohexadecanoyl-sn-glycerol + ATP -> ADP + H+ + 1,2-diisohexadecanoyl-sn-glycerol 3-phosphate (14-methyl-pentadecanoyl, iso-C16) | cytosol | 2.7.1.107 | ABD53_RS15010 | -
IPDGK: isopentadecanoyl-Diacylglycerol kinase | 1,2-Diisopentadecanoyl-sn-glycerol + ATP -> ADP + H+ + 1,2-diisopentadecanoyl-sn-glycerol 3-phosphate (13-methyl-tetradecanoyl, iso-C15) | cytosol | 2.7.1.107 | ABD53_RS15010 | -
ITDGK: isotetradecanoyl-Diacylglycerol kinase | 1,2-Diisotetradecanoyl-sn-glycerol + ATP -> ADP + H+ + 1,2-diisotetradecanoyl-sn-glycerol 3-phosphate (12-methyl-tridecanoyl, iso-C14) | cytosol | 2.7.1.107 | ABD53_RS15010 | -